Organism: Oryza sativa Japonica Group
Source: MapMan bin assignment (MapMan store resource 541)

Genes assigned to this bin (4):
- LOC4332529 (ubiquitin-activating enzyme E1 3)
- LOC4344380 (ubiquitin-activating enzyme E1 3)
- LOC_Os12g01520
- LOC4349557 (ubiquitin-activating enzyme E1 2)

MapMan bin: Protein homeostasis > ubiquitin-proteasome system > ubiquitin-fold protein conjugation > ubiquitin conjugation (ubiquitylation) > ubiquitin-activating E1 protein (UBA)
Identifier: 19.2.2.1.2
Parent bin: Protein homeostasis > ubiquitin-proteasome system > ubiquitin-fold protein conjugation > ubiquitin conjugation (ubiquitylation)
